Pathway: Vitamin B6 metabolism - Methanopyrus kandleri
KEGG pathway mka00750
Organism: Methanopyrus kandleri (Prokaryotes > Archaea > Methanobacteriota > Methanopyrus)
Projected from a reference pathway through KEGG orthologs, so not all of it need apply to this organism.
Class: Metabolism > Metabolism of cofactors and vitamins

[Reactions]
D-Ribose 5-phosphate + D-Glyceraldehyde 3-phosphate + L-Glutamine => Pyridoxal phosphate. D-Ribose 5-phosphate + D-Glyceraldehyde 3-phosphate + L-Glutamine <=> Pyridoxal phosphate + L-Glutamate + 3 H2O + Orthophosphate (R10089, EC 4.3.3.6). Catalysed by pyridoxal 5'-phosphate synthase pdxS subunit: snz1 (MK1371); pyridoxal 5'-phosphate synthase pdxT subunit: pdx2 (MK1062).
O-Phospho-4-hydroxy-L-threonine => 4-Hydroxy-L-threonine. O-Phospho-4-hydroxy-L-threonine + H2O <=> 4-Hydroxy-L-threonine + Orthophosphate (R05086, EC 4.2.3.1). Catalysed by threonine synthase: thrC (MK0974).

[Modules complete in this genome]
Pyridoxal phosphate biosynthesis, R5P + glyceraldehyde-3P + glutamine => pyridoxal-P (M00916)
